# Chromatin organisation > nucleosome remodeling > SWR1 chromatin remodeling complex > methylation reader component MBD9

Organism: Tripterygium wilfordii
Source: MapMan bin assignment (PLAZA 5.0)

Genes assigned to this bin (2):
- TWI12G0214
- TWI36G0997

Identifier: 12.4.4.6
Parent bin: Chromatin organisation > nucleosome remodeling > SWR1 chromatin remodeling complex
